Glutamate metabolism in Mycobacterium sinense 852014 51077 SCH5608930 a
Subsystem of EMBL GEMs Mycobacterium sinense 852014 51077 SCH5608930 a, a genome-scale metabolic model of Mycobacterium sinense 852014 51077 SCH5608930 a. It holds 6 reactions and 6 genes.
The model file names no subsystems; reactions are grouped by the subsystem or pathway that their identifiers have in BiGG, VMH, KEGG or MetaCyc, so a group may be only a fragment of its pathway.

reaction | equation | compartment | EC | gene rule | PMID
Glutamine synthetase | ATP + L-Glutamate + Ammonium -> ADP + L-Glutamine + H+ + Phosphate | cytosol | 6.3.1.2 | - | -
Glutaminase | L-Glutamine + H2O -> L-Glutamate + Ammonium | cytosol | 6.3.5.5 | WP_064853447.1 | -
Glutamate Decarboxylase | L-Glutamate + H+ -> 4-Aminobutanoate + CO2 | cytosol | 4.1.1.15 | WP_064853550.1 | -
Glutamate dehydrogenase  NAD | L-Glutamate + H2O + NAD+ -> 2-Oxoglutarate + H+ + NADH + Ammonium | cytosol | 1.4.1.4 | WP_064853365.1 | -
Glutamate dehydrogenase (NADP) | L-Glutamate + H2O + NADP+ <-> 2-Oxoglutarate + H+ + NADPH + Ammonium | cytosol | 1.4.1.4 | WP_064856459.1 | -
Glutamate synthase (NADPH) | 2-Oxoglutarate + L-Glutamine + H+ + NADPH -> 2 L-Glutamate + NADP+ | cytosol | 1.4.1.13 | WP_064853766.1 and WP_064854886.1 | -

Genes: WP_064853550.1, WP_064853365.1, WP_064856459.1, WP_064853447.1, WP_064853766.1, WP_064854886.1